One subsystem of EMBL GEMs Caldibacillus debilis DSM 16016, a genome-scale metabolic model of Caldibacillus debilis DSM 16016: 5 reactions and 5 genes.
The model file names no subsystems; reactions are grouped by the subsystem or pathway that their identifiers have in BiGG, VMH, KEGG or MetaCyc, so a group may be only a fragment of its pathway.

reaction | equation | compartment | EC | gene rule | PMID
Isocitrate lyase | Isocitrate -> Glyoxylate + Succinate | cytosol | 4.1.3.1 | WP_020156550.1 | -
Malic enzyme (NAD) | L-Malate + NAD+ -> CO2 + NADH + Pyruvate | cytosol | 1.1.1.39 | WP_020156355.1 | -
Malic enzyme (NADP) | L-Malate + NADP+ -> CO2 + NADPH + Pyruvate | cytosol | 1.1.1.40 | WP_020156355.1 | -
Inorganic diphosphatase | H2O + Diphosphate -> H+ + 2 Phosphate | cytosol | 3.6.1.1 | WP_020156363.1 or WP_026499795.1 | -
Phosphoenolpyruvate carboxykinase | ATP + Oxaloacetate -> ADP + CO2 + Phosphoenolpyruvate | cytosol | 4.1.1.49 | WP_020156889.1 | -

Genes: WP_020156550.1, WP_020156355.1, WP_020156363.1, WP_026499795.1, WP_020156889.1

Subsystem: Anaplerotic Reactions